AGORA2 Eggerthella lenta DSM 15644: Alanine and aspartate metabolism
Organism: Eggerthella lenta DSM 15644
6 reactions and 14 genes.

1. Alanine Racemase (ALAR), EC 5.1.1.1
   L-alanine <-> D-alanine  (cytosol)
   Genes: Eggerthella_lenta_DSM15644.CDS.1149_CDS or Eggerthella_lenta_DSM15644.CDS.1149

2. D-alanine--D-alanine ligase (EC 6.3.2.4) (ALAALA)
   2 D-alanine + ATP -> ADP + D-Alanyl-D-alanine + H+ + phosphate  (cytosol)

3. N-Acetyl-L-Aspartate Amidohydrolase (NACASPAH), EC 3.5.1.15
   N-acetyl-L-aspartate(2-) + H2O -> Acetate + L-aspartate  (cytosol)
   Genes: Eggerthella_lenta_DSM15644.CDS.2030_CDS or Eggerthella_lenta_DSM15644.CDS.1193_CDS or Eggerthella_lenta_DSM15644.CDS.2030 or Eggerthella_lenta_DSM15644.CDS.1193

4. Argininosuccinate Synthase (ARGSS), EC 6.3.4.5
   L-aspartate + ATP + L-citrulline -> AMP + N(omega)-(L-Arginino)succinate + H+ + Diphosphate  (cytosol)
   Genes: Eggerthella_lenta_DSM15644.CDS.1333 or Eggerthella_lenta_DSM15644.CDS.1333_CDS

5. Argininosuccinate Lyase (ARGSL), EC 4.3.2.1
   N(omega)-(L-Arginino)succinate <-> L-arginine + Fumarate  (cytosol)
   Genes: Eggerthella_lenta_DSM15644.CDS.1334_CDS or Eggerthella_lenta_DSM15644.CDS.1334

6. Aspartate Transaminase (ASPTA), EC 2.6.1.1
   2-Oxoglutarate + L-aspartate <-> L-glutamate + Oxaloacetate  (cytosol)
   Genes: Eggerthella_lenta_DSM15644.CDS.3177_CDS or Eggerthella_lenta_DSM15644.CDS.3177 or Eggerthella_lenta_DSM15644.CDS.2003 or Eggerthella_lenta_DSM15644.CDS.2003_CDS

Genes: Eggerthella_lenta_DSM15644.CDS.1149_CDS, Eggerthella_lenta_DSM15644.CDS.1149, Eggerthella_lenta_DSM15644.CDS.1334_CDS, Eggerthella_lenta_DSM15644.CDS.1334, Eggerthella_lenta_DSM15644.CDS.1333, Eggerthella_lenta_DSM15644.CDS.1333_CDS, Eggerthella_lenta_DSM15644.CDS.3177_CDS, Eggerthella_lenta_DSM15644.CDS.3177, Eggerthella_lenta_DSM15644.CDS.2003, Eggerthella_lenta_DSM15644.CDS.2003_CDS, Eggerthella_lenta_DSM15644.CDS.2030_CDS, Eggerthella_lenta_DSM15644.CDS.1193_CDS, Eggerthella_lenta_DSM15644.CDS.2030, Eggerthella_lenta_DSM15644.CDS.1193